Organism: Zea mays
Source: MapMan bin assignment (MapMan store resource 537)

Subgroup 1 (17):
- LOC100194228 (Mitogen-activated protein kinase kinase 3)
- LOC100194322 (uncharacterized LOC100194322)
- LOC100272290 (uncharacterized LOC100272290)
- LOC100281486 (MKK4 - putative MAPKK)
- LOC100383746 (putative MAP kinase family protein)
- LOC103625942 (mitogen-activated protein kinase kinase 9)
- LOC103627582 (mitogen-activated protein kinase kinase 10)
- LOC103628000 (mitogen-activated protein kinase kinase 9)
- LOC103643903 (mitogen-activated protein kinase kinase 9)
- LOC103645573 (mitogen-activated protein kinase kinase 9)
- LOC107326007 (Putative MAP kinase family protein)
- LOC109946070 (mitogen-activated protein kinase kinase 5)
- LOC542356 (MEK homolog 1)
- Zm00001d043672
- Zm00001d044438
- Zm00001d044439
- Zm00001d044440

Subgroup 2 (22):
- LOC100191147 (Putative MAPKKK family protein kinase)
- LOC100191795 (uncharacterized LOC100191795)
- LOC100194169 (uncharacterized LOC100194169)
- LOC100272734 (uncharacterized LOC100272734)
- LOC100274088 (uncharacterized LOC100274088)
- LOC100275358
- LOC100279294 (uncharacterized LOC100279294)
- LOC100281440 (uncharacterized LOC100281440)
- LOC100383481
- LOC103625860 (mitogen-activated protein kinase kinase kinase 5)
- LOC103625964 (mitogen-activated protein kinase kinase kinase 1-like)
- LOC103627282 (mitogen-activated protein kinase kinase kinase 3)
- LOC103630679 (mitogen-activated protein kinase kinase kinase 17)
- LOC103630680 (mitogen-activated protein kinase kinase kinase 17)
- LOC103632700 (mitogen-activated protein kinase kinase kinase NPK1)
- LOC103644055 (mitogen-activated protein kinase kinase kinase 5)
- LOC103647392 (mitogen-activated protein kinase kinase kinase NPK1)
- LOC103651289 (mitogen-activated protein kinase kinase kinase 17)
- LOC103651291 (mitogen-activated protein kinase kinase kinase 18)
- LOC103652527 (mitogen-activated protein kinase kinase kinase 18)
- Zm00001d028754
- Zm00001d047728

Subgroup 3 (9):
LOC100275018, LOC103638383, LOC100192473, LOC103644020, LOC103640656, LOC100285555, LOC109940014, LOC100280672, LOC100285238

Subgroup 4 (10):
LOC100273552, LOC100286279, LOC103655248, LOC100284289, LOC103629262, LOC100273338, LOC100383268, LOC100272599, LOC103653903, LOC103654279

MapMan bin: Protein modification > phosphorylation > STE protein kinase superfamily
Identifier: 18.4.2
Parent bin: Protein modification > phosphorylation
Child terms with annotated genes: Protein modification > phosphorylation > STE protein kinase superfamily > protein kinase (MAPKK) (17); Protein modification > phosphorylation > STE protein kinase superfamily > protein kinase (MAP3K-MEKK) (22); Protein modification > phosphorylation > STE protein kinase superfamily > protein kinase (MAP4K) (9); Protein modification > phosphorylation > STE protein kinase superfamily > protein kinase (MAP3K-WNK) (10)
